Organism: Malus domestica
Source: MapMan bin assignment (PLAZA 5.0)

Genes assigned to this bin (2):
- MD09G1004000
- MD17G1007700

MapMan bin: RNA processing > organelle machinery > RNA modification > C-to-U RNA editing > PPR-type RNA editing factor activities > RNA editing factor (MEF14)
Identifier: 16.11.3.3.4.12
Parent bin: RNA processing > organelle machinery > RNA modification > C-to-U RNA editing > PPR-type RNA editing factor activities
